Clusters of the STRING functional association network
Organism: Populus trichocarpa

SR140, RNA recognition motif, and Splicing factor 45: A0A2K1ZCE6, A0A2K2A8S4, A0A2K2BUJ8, A0A3N7G4S0, B9IL77_POPTR
DNA demethylase activity, and SPEAR family: A0A2K1X120, A0A2K1ZAL4, A0A2K2AQ67, A0A2K2B3P1, A0A3N7GHS5, TINYL18, B9GRL2_POPTR
Mixed, incl. Multi antimicrobial extrusion protein DinF-like, and Lupus La protein: POPTR_T154000, A0A2K1Z5X7, A0A2K1Z7U8, A0A2K1ZII3, A0A2K2AUN3, A0A2K2B0R1, A0A2K2BAE3, A0A2K2BRB6, A0A2K2C215, A0A2K2CA30, A0A3N7EJS0, A0A3N7EKI2, A0A3N7EU33, A0A3N7FB46, A0A3N7FZN2, A0A3N7GAM9, A9P9E9_POPTR, B9HG77_POPTR, B9N2V4_POPTR, POPTR_T043800, U5FLT5_POPTR, U5GBI7_POPTR
Mixed, incl. Multi antimicrobial extrusion protein DinF-like, and Lupus La protein: POPTR_T154000, A0A2K1Z5X7, A0A2K1Z7U8, A0A2K2AUN3, A0A2K2BRB6, A0A2K2CA30, A0A3N7EU33, A0A3N7FB46, A0A3N7FZN2, A0A3N7GAM9, B9HG77_POPTR, B9N2V4_POPTR, U5GBI7_POPTR
Mixed, incl. Lupus La protein, and CID8-like protein, RNA recognition motif 1: POPTR_T154000, A0A2K1Z5X7, A0A2K2AUN3, A0A2K2BRB6, A0A2K2CA30, A0A3N7FZN2, B9HG77_POPTR
Multi antimicrobial extrusion protein DinF-like, and Cyclophilin type peptidyl-prolyl cis-trans isomerase/CLD: A0A2K1Z7U8, A0A3N7EU33, A0A3N7FB46, A0A3N7GAM9, B9N2V4_POPTR, U5GBI7_POPTR
Mixed, incl. EF-hand domain, and Phagocytic vesicle: A0A2K1ZII3, A0A2K2B0R1, A0A3N7EJS0, A0A3N7EKI2, A9P9E9_POPTR, POPTR_T043800, U5FLT5_POPTR
Mostly uncharacterized, incl. SPARK domain, and Copine, C2B domain: A0A2K1WNP6, A0A2K1WP18, A0A2K1WTU2, A0A2K1WUX8, A0A2K1X6C6, A0A2K1X7H2, A0A2K1XBA7, A0A2K1XL68, A0A2K1XQP5, A0A2K1XV89, A0A2K1XZZ3, A0A2K1Y074, A0A2K1Y1F7, A0A2K1YFI6, A0A2K1Z0T3, A0A2K1ZDJ6, A0A2K1ZKL2, A0A2K2ARQ4, A0A2K2ASI4, A0A2K2ASS9, A0A2K2AWW2, A0A2K2AXJ6, A0A3N7EYU9, A0A3N7EYV2, A0A3N7FWJ5, A0A3N7G540, A0A3N7GFN9, POPTR_T081266, POPTR_T089150, A0A3N7I1R8, B9GLP7_POPTR, B9GVU1_POPTR, B9HIG4_POPTR, B9HJU9_POPTR, B9HNG6_POPTR, B9HPZ1_POPTR, B9HQ39_POPTR, B9I408_POPTR, B9IA55_POPTR, B9IEI8_POPTR, B9N3K8_POPTR, B9PB19_POPTR, U5G686_POPTR, U5GEX7_POPTR, U5GGE1_POPTR, U5GHU4_POPTR
Mostly uncharacterized, incl. Copine, C2B domain, and SPARK domain: A0A2K1WP18, A0A2K1WTU2, A0A2K1WUX8, A0A2K1X7H2, A0A2K1XBA7, A0A2K1XL68, A0A2K1XV89, A0A2K1XZZ3, A0A2K1Y074, A0A2K1Y1F7, A0A2K1YFI6, A0A2K1ZDJ6, A0A2K1ZKL2, A0A2K2ARQ4, A0A2K2ASI4, A0A2K2AWW2, A0A2K2AXJ6, A0A3N7EYU9, A0A3N7G540, POPTR_T081266, POPTR_T089150, A0A3N7I1R8, B9GLP7_POPTR, B9GVU1_POPTR, B9HJU9_POPTR, B9HNG6_POPTR, B9HPZ1_POPTR, B9HQ39_POPTR, B9I408_POPTR, B9IA55_POPTR, B9N3K8_POPTR, B9PB19_POPTR, U5G686_POPTR, U5GEX7_POPTR, U5GGE1_POPTR, U5GHU4_POPTR
Mixed, incl. Copine, C2B domain, and SPARK domain: A0A2K1WP18, A0A2K1WUX8, A0A2K1X7H2, A0A2K1XBA7, A0A2K1XL68, A0A2K1XV89, A0A2K1Y074, A0A2K1Y1F7, A0A2K1YFI6, A0A2K1ZKL2, A0A2K2ARQ4, A0A2K2ASI4, A0A2K2AWW2, A0A2K2AXJ6, A0A3N7EYU9, A0A3N7G540, POPTR_T089150, A0A3N7I1R8, B9GVU1_POPTR, B9HNG6_POPTR, B9HPZ1_POPTR, B9HQ39_POPTR, B9I408_POPTR, B9N3K8_POPTR, B9PB19_POPTR, U5GGE1_POPTR, U5GHU4_POPTR
Mixed, incl. SPARK domain, and ACT domain: A0A2K1WP18, A0A2K1WUX8, A0A2K1X7H2, A0A2K1Y1F7, A0A2K1ZKL2, A0A2K2ARQ4, A0A2K2AWW2, A0A3N7EYU9, A0A3N7G540, A0A3N7I1R8, B9GVU1_POPTR, B9HQ39_POPTR, B9N3K8_POPTR, B9PB19_POPTR, U5GGE1_POPTR
Mixed, incl. SPARK domain, and ACT domain: A0A2K1WP18, A0A2K1WUX8, A0A2K1X7H2, A0A2K1Y1F7, A0A2K2ARQ4, A0A3N7G540, A0A3N7I1R8, B9GVU1_POPTR, B9HQ39_POPTR, B9PB19_POPTR
Mixed, incl. Glycoside metabolic process, and N-terminal C2 in EEIG1 and EHBP1 proteins: A0A2K1WP18, A0A2K1WUX8, A0A2K1Y1F7, B9HQ39_POPTR, B9PB19_POPTR
Mixed, incl. Copine, C2B domain, and NADPH dehydrogenase activity: A0A2K1XBA7, A0A2K1XL68, A0A2K1XV89, A0A2K1Y074, A0A2K1YFI6, A0A2K2ASI4, POPTR_T089150, B9HNG6_POPTR, B9HPZ1_POPTR, U5GHU4_POPTR
Mixed, incl. Copine, C2B domain, and Glycosyltransferase 61: A0A2K1XBA7, A0A2K1XV89, A0A2K1Y074, A0A2K2ASI4, B9HNG6_POPTR
Regulation of short-day photoperiodism, flowering, and Putative RNA methyltransferase: A0A2K1WTU2, A0A2K1XZZ3, B9HJU9_POPTR, B9IA55_POPTR, U5GEX7_POPTR
Mixed, incl. Style development, and Sucrose transport: A0A2K1WNP6, A0A2K1XQP5, A0A3N7FWJ5, A0A3N7GFN9, B9HIG4_POPTR, B9IEI8_POPTR
Peptidyl-threonine dephosphorylation, and Regulation of ketone biosynthetic process: POPTR_T152600, A0A2K1XEY9, A0A2K1XPS2, A0A2K1XQB1, A0A2K1Y2U7, A0A2K1Y3R5, A0A2K1YI66, A0A2K1YY06, A0A2K1Z1G6, A0A2K1ZBU6, A0A3N7E8D3, A0A3N7G740, A0A3N7GDA8, A0A3N7H9W6, A9P7U4_POPTR, A9PEM6_POPTR, A9PFE2_POPTR, A9PFH7_POPTR, A9PG61_POPTR, A9PGW6_POPTR, B9GHV4_POPTR, B9GNX1_POPTR, B9H1K3_POPTR, B9HD82_POPTR, B9HEU1_POPTR, B9HMW4_POPTR, B9I799_POPTR, B9IB75_POPTR, B9INF6_POPTR, U5FGK6_POPTR, U5FS16_POPTR, U5FV28_POPTR, U5FV36_POPTR, U5G9X7_POPTR, U5GAG4_POPTR, U5GFI7_POPTR
Peptidyl-threonine dephosphorylation, and Phosphorylase superfamily: A0A2K1XEY9, A0A2K1XPS2, A0A2K1XQB1, A0A2K1Y2U7, A0A2K1Y3R5, A0A2K1YY06, A0A2K1Z1G6, A0A2K1ZBU6, A0A3N7G740, A0A3N7GDA8, A0A3N7H9W6, A9P7U4_POPTR, A9PEM6_POPTR, A9PFE2_POPTR, A9PFH7_POPTR, A9PG61_POPTR, A9PGW6_POPTR, B9GHV4_POPTR, B9H1K3_POPTR, B9HD82_POPTR, B9HEU1_POPTR, B9HMW4_POPTR, B9I799_POPTR, B9IB75_POPTR, U5FGK6_POPTR, U5FS16_POPTR, U5FV28_POPTR, U5FV36_POPTR, U5G9X7_POPTR, U5GAG4_POPTR, U5GFI7_POPTR
Peptidyl-threonine dephosphorylation, and Phosphorylase superfamily: A0A2K1XEY9, A0A2K1XPS2, A0A2K1XQB1, A0A2K1Y2U7, A0A2K1YY06, A0A2K1ZBU6, A0A3N7G740, A0A3N7GDA8, A0A3N7H9W6, A9PEM6_POPTR, A9PFE2_POPTR, A9PFH7_POPTR, A9PG61_POPTR, A9PGW6_POPTR, B9GHV4_POPTR, B9H1K3_POPTR, B9HD82_POPTR, B9HMW4_POPTR, B9I799_POPTR, B9IB75_POPTR, U5FGK6_POPTR, U5FS16_POPTR, U5FV28_POPTR, U5FV36_POPTR, U5G9X7_POPTR, U5GAG4_POPTR
Phosphorylase superfamily, and Peptidyl-threonine dephosphorylation: A0A2K1XEY9, A0A2K1XQB1, A0A2K1Y2U7, A0A3N7G740, A0A3N7GDA8, A9PEM6_POPTR, A9PFE2_POPTR, A9PFH7_POPTR, A9PG61_POPTR, A9PGW6_POPTR, B9GHV4_POPTR, B9H1K3_POPTR, B9HD82_POPTR, B9HMW4_POPTR, B9I799_POPTR, U5FGK6_POPTR, U5FV28_POPTR, U5FV36_POPTR, U5G9X7_POPTR, U5GAG4_POPTR
Peptidyl-threonine dephosphorylation, and Phosphorylase superfamily: A0A2K1XEY9, A0A2K1Y2U7, A0A3N7G740, A9PEM6_POPTR, A9PFH7_POPTR, A9PGW6_POPTR, B9GHV4_POPTR, B9H1K3_POPTR, B9HD82_POPTR, B9HMW4_POPTR, B9I799_POPTR, U5FV36_POPTR, U5G9X7_POPTR, U5GAG4_POPTR
Phosphorylase superfamily, and Peptidyl-threonine dephosphorylation: A0A2K1XEY9, A0A2K1Y2U7, A9PGW6_POPTR, B9GHV4_POPTR, U5GAG4_POPTR
Peptidyl-threonine dephosphorylation: A0A3N7G740, A9PEM6_POPTR, A9PFH7_POPTR, B9H1K3_POPTR, B9I799_POPTR, U5G9X7_POPTR
Peptidyl-threonine dephosphorylation: A0A2K1XPS2, A0A2K1YY06, A0A2K1ZBU6, A0A3N7H9W6, B9IB75_POPTR, U5FS16_POPTR
Mixed, incl. Coenzyme A biosynthetic process, and Dipeptidylpeptidase IV, N-terminal domain: POPTR_T091200, A0A2K1WUD7, A0A2K1XJN9, A0A2K1XKA7, A0A2K1XNW3, A0A2K1Y796, A0A2K1YHH7, A0A2K1YQ58, A0A2K1ZIK3, A0A2K1ZYS5, A0A2K2A4K5, A0A2K2B944, A0A2K2BFL7, A0A2K2BND3, A0A2K2BNM5, A0A2K2CE57, A0A3N7EHX1, A0A3N7EYV7, A0A3N7FR31, A0A3N7G3P7, A9PAY9_POPTR, A9PCG7_POPTR, B9GUH6_POPTR, B9H7C8_POPTR, B9HFG4_POPTR, B9HLW5_POPTR, B9HU62_POPTR, B9HZS4_POPTR, B9I3A9_POPTR, B9I8Q3_POPTR, B9IDR4_POPTR, B9IEM1_POPTR, B9MXM7_POPTR, B9N9W9_POPTR, POPTR_T001800
Coenzyme A biosynthetic process, and Pantothenate metabolic process: POPTR_T091200, A0A2K1WUD7, A0A2K1XJN9, A0A2K1XKA7, A0A2K1XNW3, A0A2K2BFL7, A0A2K2BND3, A0A2K2BNM5, A0A3N7EYV7, A9PAY9_POPTR, B9GUH6_POPTR, B9H7C8_POPTR, B9HLW5_POPTR, B9HU62_POPTR, B9I3A9_POPTR, B9I8Q3_POPTR, B9MXM7_POPTR, POPTR_T001800
Coenzyme A biosynthetic process: A0A2K1XJN9, A0A2K1XKA7, A0A2K1XNW3, A0A2K2BNM5, A0A3N7EYV7, A9PAY9_POPTR, B9GUH6_POPTR, B9HLW5_POPTR, B9I3A9_POPTR, B9I8Q3_POPTR, B9MXM7_POPTR
CoaB-like superfamily, and Fumble: A0A2K1XJN9, A0A3N7EYV7, A9PAY9_POPTR, B9GUH6_POPTR, B9HLW5_POPTR
Positive regulation of long-day photoperiodism, flowering, and Phosphatidylinositol-4-phosphate 5-kinase: POPTR_T091200, A0A2K1WUD7, A0A2K2BFL7, B9H7C8_POPTR, POPTR_T001800
Mixed, incl. Dipeptidylpeptidase IV, N-terminal domain, and Regulation of NF-kappa B signaling: A0A2K1Y796, A0A2K1YHH7, A0A2K2A4K5, A0A2K2CE57, A0A3N7EHX1, A0A3N7FR31, A0A3N7G3P7, B9HFG4_POPTR, B9HZS4_POPTR, B9IDR4_POPTR, B9IEM1_POPTR
Dipeptidylpeptidase IV, N-terminal domain, and Regulation of NF-kappa B signaling: A0A2K1Y796, A0A2K1YHH7, A0A3N7FR31, B9HFG4_POPTR, B9IDR4_POPTR, B9IEM1_POPTR
Mixed, incl. Regulation of chlorophyll biosynthetic process, and Phosphorylase superfamily: POPTR_T096300, A0A2K1Z287, A0A2K1ZUA5, A0A3N7G991, B9GUW5_POPTR, B9H730_POPTR, U5FQI1_POPTR
Mixed, incl. Multicellular organismal movement, and Pepsin-like domain, plant: A0A2K1X491, A0A2K1XP48, A0A2K1XTF2, A0A2K1Y2U2, A0A2K1Y326, A0A2K1Y5X0, A0A2K1Y913, A0A2K1YJX5, A0A2K2A0T4, A0A2K2AF21, A0A2K2CC94, A0A3N7EYN9, A9PFS0_POPTR, B9GHZ5_POPTR, B9GMP8_POPTR, B9GZC6_POPTR, B9IFT0_POPTR, B9IQ30_POPTR, U5G2E9_POPTR, U5GD52_POPTR
Mixed, incl. Multicellular organismal movement, and Phosphatidylethanolamine binding: A0A2K1X491, A0A2K1Y326, A0A2K1Y913, A0A2K1YJX5, A0A2K2A0T4, A0A2K2AF21, A0A2K2CC94, A9PFS0_POPTR, B9GMP8_POPTR, B9GZC6_POPTR, B9IFT0_POPTR, B9IQ30_POPTR, U5G2E9_POPTR
Multicellular organismal movement, and Pepsin-like domain, plant: A0A2K1Y326, A0A2K1Y913, A0A2K1YJX5, A0A2K2A0T4, A0A2K2CC94, B9IQ30_POPTR
Mixed, incl. Phosphatidylethanolamine binding, and Positive regulation of brassinosteroid mediated signaling pathway: A0A2K1X491, A0A2K2AF21, B9GMP8_POPTR, B9GZC6_POPTR, U5G2E9_POPTR
Mixed, incl. Surfactant metabolism, and Aspartyl protease: A0A2K1XP48, A0A2K1XTF2, A0A2K1Y5X0, A0A3N7EYN9, B9GHZ5_POPTR
Mixed, incl. Transcription factor RADIALIS-like, and E3 ubiquitin-protein ligase RNF5/RNF185-like: A0A2K1Z4A3, B9GGP6_POPTR, B9HDH9_POPTR, B9HRM8_POPTR, B9N2C6_POPTR
Response to flooding: A0A2K1YDY3, A0A2K2AN92, A0A2K2BR51, A0A2K2BR58, A0A2K2C1L4
